EMBL GEMs Devosia epidermidihirudinis E84: Putative Transporters
Organism: Devosia epidermidihirudinis E84
3 reactions.
The model file names no subsystems; reactions are grouped by the subsystem or pathway that their identifiers have in BiGG, VMH, KEGG or MetaCyc, so a group may be only a fragment of its pathway.

1. D-galactarte transport via proton symport, reversible (GALCTt2r)
   D-Galactarate [extracellular space] + H+ [extracellular space] ⇌ D-Galactarate [cytosol] + H+ [cytosol]

2. D-glucarate transport via proton symport, reversible (GLCRt2r)
   D-Glucarate [extracellular space] + H+ [extracellular space] ⇌ D-Glucarate [cytosol] + H+ [cytosol]

3. 3-hydroxycinnamic acid transport via proton symport, reversible (HCINNMt2r)
   3-hydroxycinnamic acid [extracellular space] + H+ [extracellular space] ⇌ 3-hydroxycinnamic acid [cytosol] + H+ [cytosol]